Organism: Zea mays
Source: MapMan bin assignment (PLAZA 5.0)

Translocator (3):
LOC542473, LOC100273570, LOC100501361

MapMan bin: Carbohydrate metabolism > sucrose metabolism > triose-phosphate translocation
Identifier: 3.1.1
Parent bin: Carbohydrate metabolism > sucrose metabolism
Child terms with annotated genes: Carbohydrate metabolism > sucrose metabolism > triose-phosphate translocation > triose phosphate:phosphate translocator (3)
